# Multi-process regulation > calcium-dependent signalling > CBL-CIPK calcium sensor and kinase complex > calcium sensor (CBL)

Organism: Trifolium pratense
Source: MapMan bin assignment (PLAZA 5.0)

Genes assigned to this bin (15):
TPR.G17942, TPR.G13036, TPR.G5947, TPR.G19380, TPR.G13787, TPR.G10473, TPR.G3406, TPR.G39806, TPR.G7351, TPR.G7918, TPR.G20563, TPR.G1259, TPR.G24661, TPR.G24663, TPR.G3388

Identifier: 27.7.6.1
Parent bin: Multi-process regulation > calcium-dependent signalling > CBL-CIPK calcium sensor and kinase complex
